# Hnrnpu
Organism: Rattus norvegicus (translated from human by orthology)
Identifier: Q6IMY8
Protein name: Heterogeneous nuclear ribonucleoprotein U

Regulation collected from pathway and interaction resources:
Phosphorylation at Ser26 by Aurkb [PhosphoSite]
Phosphorylation at Ser58 by Prkdc [HPRD, PhosphoSite, RLIMS-P, SIGNOR, Sparser, phosphoELM; PMID 19351595, 25030905, 25986610, 27303920]; Plk1 [PhosphoSite, REACH, RLIMS-P, Sparser; PMID 25986610, 27303920]